A KEGG organism pathway
Organism: Azospira inquinata (Prokaryotes > Bacteria > Betaproteobacteria > Azospira)
Genes are placed on KEGG's reference pathway by orthology. The organism may not use every step.
Only part of this genome's gene assignments is listed here.

[Genes]
  ligA (Azoinq_00250): NAD-dependent DNA ligase LigA [K01972; EC 6.5.1.2]
  polA (Azoinq_08860): DNA polymerase I [K02335; EC 2.7.7.7]
  Azoinq_09240: UvrD-helicase domain-containing protein [K03657; EC 5.6.2.4]
  uvrA (Azoinq_03600): excinuclease ABC subunit A [K03701]
  uvrB (Azoinq_14470): excinuclease ABC subunit B [K03702]
  uvrC (Azoinq_14300): excinuclease ABC subunit C [K03703]
  mfd (Azoinq_14665): transcription-repair coupling factor [K03723; EC 5.6.2.4]

This pathway is Nucleotide excision repair - Azospira inquinata.
KEGG pathway aiq03420
Class: Genetic Information Processing > Replication and repair
